photorespiration

Organism: Anacardium occidentale
Source: CashewCyc enzyme list, placed on PMN pathways by enzyme name (computationally predicted pathway/genome database)

Identifier: PWY-181
Synonyms: C2 photorespiratory carbon oxidation cycle; PCO cycle
Pathway class: Photosynthesis
Linked pathways: glycolate -> glycolate and glyoxylate degradation II; hydrogen peroxide -> superoxide radicals degradation; 3-phospho-D-glycerate -> Calvin-Benson-Bassham cycle; D-ribulose-1,5-bisphosphate -> Calvin-Benson-Bassham cycle
Evidence in the reference record: computational

Summary (from the reference record of this pathway):
General Information: Rubisco (ribulose bisphosphate carboxylase/oxygenase) is a bifunctional enzyme that catalyzes both the carboxylation and oxygenation of D-ribulose-1,5-bisphosphate (RuBP). The carboxylation process is generally known as CO2 fixation (Calvin-Benson-Bassham cycle) whereas the oxygenation process is known as photorespiration (this pathway). Oxygenation of RuBP leads to the production of one molecule of 3-phospho-D-glycerate and one of 2-phosphoglycolate. The two substrates (O2 and CO2) are competitive with regard to rubisco, so that an increase in CO2 concentration inhibits oxygenation and vice versa. Another important factor influencing the rate of oxygenation is temperature. Photorespiration is enhanced by high temperature. The reasons for this are twofold: (i) as temperatures increase the solubility of CO2 diminishes more rapidly than that of O2 and (ii) the specificity factor (Ω) of Rubisco (which represents a measure of the relative specificity of CO2 with O2) decreases with increasing temperatures between 7°C and 35°C. Under conditions of low CO2 and high O2 concentrations, RuBP is oxidized to 3-phosphoglycerate and 2-phosphoglycolate. The latter cannot be used in the Calvin-Benson-Bassham cycle and, instead, is salvaged in the photorespiration pathway. This salvage pathway involves three types of organelles: chloroplasts, peroxisomes and mitochondria. The main features of this pathway include: (i) the conversion of two-carbon molecule, 2-phosphoglycolate, into glycine; (ii) the decarboxylation of two glycines, which generates serine, CO2 and NH3; and (iii) the conversion of the three-carbon serine into 3-phosphoglycerate, which re-enters the CO2 fixation Calvin-Benson-Bassham cycle. The first step of the pathway involves the dephosphorylation of 2-phosphoglycolate, which not only recycles Pi within the chloroplast but also prevents accumulation of 2-phosphoglycolate, a potent inhibitor of triose-P isomerase (EC 5.3.1.1). In its dephosphorylated form glycolate is exported to the cytoplasm where it is oxidized in the peroxisomes to glyoxylate. The hydrogen peroxide generated during this step is detoxified by catalases (see superoxide radicals degradation; [PMID 15012254]) in the peroxisome. Glyoxylate is then converted into glycine by two different enzymes: serine:glyoxylate aminotransferase (EC 2.6.1.45) and glutamate:glyoxylate aminotransferase (EC 2.6.1.4). The actual desired outcome is the conversion of glyoxylate into hydroxypyruvate, which is the other products of serine:glyoxylate aminotransferase (glyoxylate + L-serine ↔ hydroxypyruvate + glycine). Glycine is in fact converted into serine in the mitochondrion by glycine decarboxylase where it is extremely abundant. Glycine decarboxylase has four different subunit (P, H, T and L), which catalyze the transfer of a methylene group from glycine to tetrahydropteroyl mono-L-glutamate with the concomitant release of NH3 and CO2, and production of NADH. [Note: NH3, which is an extremely valuable resource, is efficiently refixed by glutamine synthetase (EC 6.3.1.2) in the chloroplast. Moreover, the release of CO2 during the formation of serine decreases the overall efficiency of photosynthesis.] The methylene group is then transferred to another glycine molecule to form serine by a serine hydroxylmetyltransferase (EC 2.1.2.1). Back in the peroxisome, serine is used to convert glyoxylate into hydroxypyruvate via serine:glyoxylate aminotransferase (EC 2.6.1.45) as mentioned above. The last of the peroxisome steps consists in the reduction of hydroxypyruvate into D-glycerate by an NADH-dependent hydroxypyruvate reductase. Glycerate is then redirected to the chloroplast where it is phosphorylated to 3-phospho-D-glycerate and reenters the Calvin cycle. The outcome of photorespiration is loss of CO2 and energy in photosynthetic cells. The biological function of photorespiration is not clear. One possibility is that photorespiration is necessary under conditions of high light intensity and low CO2 concentration (i.e. when stomata is closed under water stress) to dissipate excess ATP and reducing power from the photosynthesis light reactions, thus to prevent damage to the photosynthetic apparatus.

Steps:
1. D-ribulose-1,5-bisphosphate + dioxygen => 2-phosphoglycolate + 3-phospho-D-glycerate + 2 H+ (EC 1.13.11; RXN-961)
   no enzyme is linked to this step in the database
2. H2O + 2-phosphoglycolate => glycolate + phosphate (EC 3.1.3.18; GPH-RXN)
   enzyme: phosphoglycolate phosphatase, encoded by Anaoc.0005s0234, Anaoc.0016s0001
3. glycolate + dioxygen => glyoxylate + hydrogen peroxide (EC 1.1.3.15; RXN-969)
   no enzyme is linked to this step in the database
4. glycine + hydroxypyruvate <=> glyoxylate + L-serine (EC 2.6.1.45; SERINE-GLYOXYLATE-AMINOTRANSFERASE-RXN)
   enzyme: serine-glyoxylate aminotransferase, encoded by Anaoc.0010s0732, Anaoc.0005s0645
5. H+ + hydroxypyruvate + NADH <=> D-glycerate + NAD+ (EC 1.1.1.29; GLYCERATE-DEHYDROGENASE-RXN)
   no enzyme is linked to this step in the database
6. D-glycerate + ATP => H+ + 3-phospho-D-glycerate + ADP (EC 2.7.1.31; GLY3KIN-RXN)
   enzyme: D-glycerate 3-kinase, encoded by Anaoc.0007s0757
7. glycine + a tetrahydrofolate + NAD+ => a 5,10-methylenetetrahydrofolate + ammonium + CO2 + NADH (EC 1.4.1.27; GCVMULTI-RXN)
   enzyme: gcv system, encoded by Anaoc.0625s0012, Anaoc.0022s0143, Anaoc.0069s0007
   follows step 4
8. L-glutamate + glyoxylate <=> 2-oxoglutarate + glycine (EC 2.6.1.4; GLYCINE-AMINOTRANSFERASE-RXN)
   enzyme: glycine transaminase, encoded by Anaoc.0002s0360, Anaoc.0003s0844, Anaoc.0010s0732, Anaoc.0005s0645
   follows step 3
9. glycine + a 5,10-methylenetetrahydrofolate + H2O <=> L-serine + a tetrahydrofolate (EC 2.1.2.1; GLYOHMETRANS-RXN)
   enzyme: 5,10-methylenetetrahydrofolate:glycine hydroxymethyltransferase, encoded by Anaoc.0009s0664, Anaoc.0012s0410, Anaoc.0003s0988, Anaoc.0004s0456, Anaoc.0001s1447, Anaoc.0019s0263, Anaoc.0013s0432, Anaoc.0009s0869
   follows step 7

Genes (18): Anaoc.0005s0234, Anaoc.0016s0001, Anaoc.0010s0732, Anaoc.0005s0645, Anaoc.0007s0757, Anaoc.0625s0012, Anaoc.0022s0143, Anaoc.0069s0007, Anaoc.0002s0360, Anaoc.0003s0844, Anaoc.0009s0664, Anaoc.0012s0410, Anaoc.0003s0988, Anaoc.0004s0456, Anaoc.0001s1447, Anaoc.0019s0263, Anaoc.0013s0432, Anaoc.0009s0869
